Primary root development

Organism: Leersia perrieri
Source: Plant Reactome R-LPE-9030654; GO: primary root development (GO:0080022)

Inferred computationally, by protein orthology, from the curated rice pathway; names of forms and residue numbers follow that pathway's proteins.

Part of: Root structure development

Steps (the source gives no order):

Step 1: Expression of ASL1
Outputs: LPERR03G12800
Location: plastid

Step 2: Expression of CINV1
Outputs: LPERR02G16120
Location: cytosol

Step 3: Expression of DGL1
Outputs: LPERR07G06090
Location: nucleoplasm

Step 4: Expression of EL5
Outputs: LPERR02G16800
Location: plasma membrane

Step 5: Expression of ERF2
Outputs: LPERR06G04830
Location: nucleoplasm

Step 6: Expression of GATB
Outputs: GATB
Location: mitochondrial matrix

Step 7: Expression of GLU3
Outputs: LPERR04G14000
Location: plasma membrane

Step 8: Expression of GNA1
Outputs: LPERR09G10810
Location: cytosol

Step 9: Expression of MOGS
Outputs: LPERR01G36600
Location: endoplasmic reticulum membrane

Step 10: Expression of SHB
Outputs: LPERR05G11930
Location: nucleoplasm

Step 11: Expression of SPR1
Outputs: LPERR01G35040
Location: mitochondrion

Step 12: Expression of TOP1
Outputs: LPERR08G03300
Location: nucleoplasm

Step 13: Expression of ORC3
Outputs: LPERR10G06540
Location: nucleoplasm

Step 14: Expression of LBD1-8
Outputs: LPERR01G30700
Location: nucleoplasm

Participating genes (14): GATB, LPERR01G30700, LPERR01G35040, LPERR01G36600, LPERR02G16120, LPERR02G16800, LPERR03G12800, LPERR04G14000, LPERR05G11930, LPERR06G04830, LPERR07G06090, LPERR08G03300, LPERR09G10810, LPERR10G06540